Clusters of the STRING functional association network
Organism: Oryza glaberrima

Mixed, incl. DET1- and DDB1-associated protein 1, and BORC complex: G2XMV3_ORYGL, I1NU97_ORYGL, I1PYY8_ORYGL, I1Q0P6_ORYGL, I1Q0T3_ORYGL, I1Q870_ORYGL, I1QFC8_ORYGL, I1QPK7_ORYGL, I1R071_ORYGL, I1R660_ORYGL, I1R755_ORYGL
Mixed, incl. Ubiquitin-2 like Rad60 SUMO-like, and DET1- and DDB1-associated protein 1: I1NU97_ORYGL, I1PYY8_ORYGL, I1Q0T3_ORYGL, I1Q870_ORYGL, I1QPK7_ORYGL, I1R660_ORYGL
Protein ufmylation: I1NVG3_ORYGL, I1PRY5_ORYGL, I1Q738_ORYGL, I1Q7D4_ORYGL, I1QT91_ORYGL
Mixed, incl. Chloride, and Tetrapeptide transporter, OPT1/isp4: I1NMR2_ORYGL, I1NP22_ORYGL, I1NPW9_ORYGL, I1NR22_ORYGL, I1NSF1_ORYGL, I1NTV9_ORYGL, I1P1B7_ORYGL, I1P3N8_ORYGL, I1P3P8_ORYGL, I1P3U9_ORYGL, I1P4G0_ORYGL, I1P8K3_ORYGL, I1PAG9_ORYGL, I1PB31_ORYGL, I1PBB2_ORYGL, I1PBI0_ORYGL, I1PEB3_ORYGL, I1PEK5_ORYGL, I1PH57_ORYGL, I1PL88_ORYGL, I1PLK5_ORYGL, I1PPB0_ORYGL, I1PQ81_ORYGL, I1PR79_ORYGL, I1PUK3_ORYGL, I1PVD6_ORYGL, I1PYR6_ORYGL, I1PZ41_ORYGL, I1PZ42_ORYGL, I1PZ53_ORYGL, I1Q1B9_ORYGL, I1Q452_ORYGL, I1QCZ9_ORYGL, I1QF33_ORYGL, I1QHE7_ORYGL, I1QHN0_ORYGL, I1QJN9_ORYGL, I1QJQ8_ORYGL, I1QJU9_ORYGL, I1QNZ7_ORYGL, I1QP60_ORYGL, I1QPU3_ORYGL, I1QQS8_ORYGL, I1QSY8_ORYGL, I1QV44_ORYGL, I1QVB0_ORYGL, I1QWX8_ORYGL, I1QXN7_ORYGL, I1QYZ1_ORYGL, I1R2Y6_ORYGL, I1R389_ORYGL, I1R639_ORYGL, I1R6M9_ORYGL
Mixed, incl. Chloride, and Methyladenine glycosylase: I1NMR2_ORYGL, I1NP22_ORYGL, I1NR22_ORYGL, I1NSF1_ORYGL, I1NTV9_ORYGL, I1P1B7_ORYGL, I1P3N8_ORYGL, I1P3P8_ORYGL, I1P3U9_ORYGL, I1P8K3_ORYGL, I1PAG9_ORYGL, I1PB31_ORYGL, I1PBB2_ORYGL, I1PBI0_ORYGL, I1PEB3_ORYGL, I1PEK5_ORYGL, I1PH57_ORYGL, I1PLK5_ORYGL, I1PQ81_ORYGL, I1PR79_ORYGL, I1PVD6_ORYGL, I1PYR6_ORYGL, I1PZ41_ORYGL, I1PZ42_ORYGL, I1PZ53_ORYGL, I1Q1B9_ORYGL, I1Q452_ORYGL, I1QCZ9_ORYGL, I1QF33_ORYGL, I1QHE7_ORYGL, I1QJN9_ORYGL, I1QJU9_ORYGL, I1QNZ7_ORYGL, I1QP60_ORYGL, I1QPU3_ORYGL, I1QQS8_ORYGL, I1QSY8_ORYGL, I1QV44_ORYGL, I1QWX8_ORYGL, I1QYZ1_ORYGL, I1R2Y6_ORYGL, I1R389_ORYGL, I1R639_ORYGL, I1R6M9_ORYGL
Mixed, incl. Chloride, and CNNM, transmembrane domain: I1NMR2_ORYGL, I1NP22_ORYGL, I1NR22_ORYGL, I1NTV9_ORYGL, I1P1B7_ORYGL, I1P3P8_ORYGL, I1P8K3_ORYGL, I1PAG9_ORYGL, I1PBI0_ORYGL, I1PEB3_ORYGL, I1PEK5_ORYGL, I1PLK5_ORYGL, I1PQ81_ORYGL, I1PR79_ORYGL, I1PVD6_ORYGL, I1PYR6_ORYGL, I1PZ41_ORYGL, I1PZ42_ORYGL, I1PZ53_ORYGL, I1Q1B9_ORYGL, I1QF33_ORYGL, I1QHE7_ORYGL, I1QJU9_ORYGL, I1QP60_ORYGL, I1QPU3_ORYGL, I1QQS8_ORYGL, I1QV44_ORYGL, I1QWX8_ORYGL, I1QYZ1_ORYGL, I1R389_ORYGL, I1R639_ORYGL, I1R6M9_ORYGL
Chloride, and Tetrapeptide transporter, OPT1/isp4: I1NP22_ORYGL, I1NR22_ORYGL, I1NTV9_ORYGL, I1P1B7_ORYGL, I1P3P8_ORYGL, I1PAG9_ORYGL, I1PEK5_ORYGL, I1PQ81_ORYGL, I1PR79_ORYGL, I1PYR6_ORYGL, I1PZ41_ORYGL, I1PZ42_ORYGL, I1PZ53_ORYGL, I1QHE7_ORYGL, I1QJU9_ORYGL, I1QQS8_ORYGL, I1QV44_ORYGL, I1R639_ORYGL
Chloride, and Peptidase C13 family: I1NP22_ORYGL, I1NR22_ORYGL, I1NTV9_ORYGL, I1P1B7_ORYGL, I1P3P8_ORYGL, I1PEK5_ORYGL, I1PQ81_ORYGL, I1PR79_ORYGL, I1PYR6_ORYGL, I1QJU9_ORYGL, I1QV44_ORYGL, I1R639_ORYGL
Voltage gated chloride channel, and Peptidase C13 family: I1NP22_ORYGL, I1NR22_ORYGL, I1P3P8_ORYGL, I1PEK5_ORYGL, I1PYR6_ORYGL, I1R639_ORYGL
Chloride, and Uncharacterized protein At4g26450-like: I1NTV9_ORYGL, I1PQ81_ORYGL, I1PR79_ORYGL, I1QJU9_ORYGL, I1QV44_ORYGL
Mixed, incl. Oil body-associated protein-like, and Small hydrophilic plant seed protein: I1NM70_ORYGL, I1NRN9_ORYGL, I1PAV0_ORYGL, I1PUP1_ORYGL, I1PY33_ORYGL, I1QJZ2_ORYGL
Mixed, incl. CNNM, transmembrane domain, and AdipoR/Haemolysin-III-related: I1NMR2_ORYGL, I1P8K3_ORYGL, I1PBI0_ORYGL, I1PEB3_ORYGL, I1PVD6_ORYGL, I1QP60_ORYGL, I1QPU3_ORYGL, I1QWX8_ORYGL, I1QYZ1_ORYGL, I1R389_ORYGL, I1R6M9_ORYGL
Ancient conserved domain protein family, and AdipoR/Haemolysin-III-related: I1P8K3_ORYGL, I1PBI0_ORYGL, I1PEB3_ORYGL, I1PVD6_ORYGL, I1QYZ1_ORYGL, I1R6M9_ORYGL
Methyladenine glycosylase, and Beta-amylase activity: I1NSF1_ORYGL, I1P3N8_ORYGL, I1P3U9_ORYGL, I1PB31_ORYGL, I1PBB2_ORYGL, I1PH57_ORYGL, I1Q452_ORYGL, I1QCZ9_ORYGL, I1QJN9_ORYGL, I1QNZ7_ORYGL, I1QSY8_ORYGL, I1R2Y6_ORYGL
Methyladenine glycosylase: I1NSF1_ORYGL, I1PB31_ORYGL, I1Q452_ORYGL, I1QJN9_ORYGL, I1QNZ7_ORYGL, I1R2Y6_ORYGL
Tetrapeptide transporter, OPT1/isp4, and NRT1/PTR family: I1PL88_ORYGL, I1PPB0_ORYGL, I1QHN0_ORYGL, I1QJQ8_ORYGL, I1QVB0_ORYGL
Mixed, incl. Protein CURVATURE THYLAKOID 1, and Protein CHAPERONE-LIKE PROTEIN OF POR1-like: I1NM90_ORYGL, I1NP15_ORYGL, I1NR32_ORYGL, I1NXG3_ORYGL, I1P183_ORYGL, I1P3U0_ORYGL, I1P3X5_ORYGL, I1P4H2_ORYGL, I1P4M5_ORYGL, I1P5C1_ORYGL, I1P5S3_ORYGL, I1P7C7_ORYGL, I1P809_ORYGL, I1P8H0_ORYGL, I1P9L2_ORYGL, I1PAL6_ORYGL, I1PCH2_ORYGL, I1PD23_ORYGL, I1PF80_ORYGL, I1PM15_ORYGL, I1PMQ0_ORYGL, I1PP18_ORYGL, I1PQ78_ORYGL, I1PQC1_ORYGL, I1PS05_ORYGL, I1PX98_ORYGL, I1PXH1_ORYGL, I1Q0P0_ORYGL, I1Q1B6_ORYGL, I1Q1E1_ORYGL, I1Q4N6_ORYGL, I1Q8F8_ORYGL, I1Q9M4_ORYGL, I1QAM0_ORYGL, I1QBK0_ORYGL, I1QF70_ORYGL, I1QGY5_ORYGL, I1QI00_ORYGL, I1QI19_ORYGL, I1QIV7_ORYGL, I1QNJ7_ORYGL, I1QVD7_ORYGL, I1R1C3_ORYGL, I1R5Q8_ORYGL, I1R8H7_ORYGL
Mixed, incl. Protein CURVATURE THYLAKOID 1, and Protein CHAPERONE-LIKE PROTEIN OF POR1-like: I1NM90_ORYGL, I1NP15_ORYGL, I1P3U0_ORYGL, I1P3X5_ORYGL, I1P4H2_ORYGL, I1P4M5_ORYGL, I1P5C1_ORYGL, I1P5S3_ORYGL, I1P7C7_ORYGL, I1P809_ORYGL, I1P8H0_ORYGL, I1P9L2_ORYGL, I1PAL6_ORYGL, I1PCH2_ORYGL, I1PF80_ORYGL, I1PM15_ORYGL, I1PP18_ORYGL, I1PQ78_ORYGL, I1PQC1_ORYGL, I1PX98_ORYGL, I1Q0P0_ORYGL, I1Q1B6_ORYGL, I1Q1E1_ORYGL, I1Q9M4_ORYGL, I1QAM0_ORYGL, I1QBK0_ORYGL, I1QF70_ORYGL, I1QGY5_ORYGL, I1QI00_ORYGL, I1QIV7_ORYGL, I1QNJ7_ORYGL, I1QVD7_ORYGL, I1R1C3_ORYGL, I1R5Q8_ORYGL, I1R8H7_ORYGL
Mixed, incl. Protein CURVATURE THYLAKOID 1, and Protein CHAPERONE-LIKE PROTEIN OF POR1-like: I1NM90_ORYGL, I1NP15_ORYGL, I1P3U0_ORYGL, I1P3X5_ORYGL, I1P4H2_ORYGL, I1P4M5_ORYGL, I1P5S3_ORYGL, I1P7C7_ORYGL, I1P809_ORYGL, I1P9L2_ORYGL, I1PAL6_ORYGL, I1PCH2_ORYGL, I1PP18_ORYGL, I1PQC1_ORYGL, I1Q0P0_ORYGL, I1Q1B6_ORYGL, I1Q1E1_ORYGL, I1QAM0_ORYGL, I1QBK0_ORYGL, I1QF70_ORYGL, I1QI00_ORYGL, I1QIV7_ORYGL, I1QNJ7_ORYGL, I1QVD7_ORYGL, I1R1C3_ORYGL, I1R5Q8_ORYGL, I1R8H7_ORYGL
Mixed, incl. Protein CURVATURE THYLAKOID 1, and Protein CHAPERONE-LIKE PROTEIN OF POR1-like: I1NM90_ORYGL, I1NP15_ORYGL, I1P3U0_ORYGL, I1P3X5_ORYGL, I1P4H2_ORYGL, I1P7C7_ORYGL, I1P809_ORYGL, I1P9L2_ORYGL, I1PAL6_ORYGL, I1PQC1_ORYGL, I1Q0P0_ORYGL, I1Q1E1_ORYGL, I1QAM0_ORYGL, I1QBK0_ORYGL, I1QF70_ORYGL, I1QI00_ORYGL, I1QIV7_ORYGL, I1QNJ7_ORYGL, I1QVD7_ORYGL, I1R8H7_ORYGL
Mixed, incl. Protein CHAPERONE-LIKE PROTEIN OF POR1-like , and Cofactor assembly of complex C subunit B, CCB2/CCB4: I1NP15_ORYGL, I1P3X5_ORYGL, I1P7C7_ORYGL, I1P9L2_ORYGL, I1PQC1_ORYGL, I1Q1E1_ORYGL, I1QAM0_ORYGL, I1QI00_ORYGL, I1QNJ7_ORYGL, I1QVD7_ORYGL, I1R8H7_ORYGL
Cofactor assembly of complex C subunit B, CCB2/CCB4, and Protein CHAPERONE-LIKE PROTEIN OF POR1-like: I1NP15_ORYGL, I1P7C7_ORYGL, I1P9L2_ORYGL, I1PQC1_ORYGL, I1Q1E1_ORYGL, I1QVD7_ORYGL
Protein CHAPERONE-LIKE PROTEIN OF POR1-like , and Protein CURVATURE THYLAKOID 1: I1P3X5_ORYGL, I1QAM0_ORYGL, I1QI00_ORYGL, I1QNJ7_ORYGL, I1R8H7_ORYGL
Mixed, incl. Protein CURVATURE THYLAKOID 1, and Protein import into chloroplast thylakoid membrane: I1P3U0_ORYGL, I1P4H2_ORYGL, I1P809_ORYGL, I1PAL6_ORYGL, I1QBK0_ORYGL, I1QIV7_ORYGL
Mixed, incl. Glucomannan 4-beta-mannosyltransferase activity, and Cellulose synthase: I1NY49_ORYGL, I1PBR7_ORYGL, I1PGV1_ORYGL, I1Q0D8_ORYGL, I1QQQ4_ORYGL, I1QTK1_ORYGL
Acetyltransferase (GNAT) domain, and N-terminal protein amino acid acetylation: I1P5C1_ORYGL, I1P8H0_ORYGL, I1PX98_ORYGL, I1Q9M4_ORYGL, I1QGY5_ORYGL
Translation machinery associated TMA7, and Transcriptional coactivator p15 (PC4), C-terminal: I1NR32_ORYGL, I1NXG3_ORYGL, I1P183_ORYGL, I1PD23_ORYGL, I1Q4N6_ORYGL, I1QI19_ORYGL
Mixed, incl. Photosystem II assembly, and Cellular response to water stimulus: I1NN04_ORYGL, I1NNC0_ORYGL, I1NNI9_ORYGL, I1NNJ0_ORYGL, I1NP97_ORYGL, I1NTD6_ORYGL, I1NU82_ORYGL, I1NUJ7_ORYGL, I1NUJ8_ORYGL, I1NUL0_ORYGL, I1NWQ5_ORYGL, I1NWS9_ORYGL, I1NXM9_ORYGL, I1NZU1_ORYGL, I1P0Z1_ORYGL, I1P1A7_ORYGL, I1P1X1_ORYGL, I1P785_ORYGL, I1P9E0_ORYGL, I1PGY3_ORYGL, I1PHL2_ORYGL, I1PP44_ORYGL, I1PUV2_ORYGL, I1Q3E9_ORYGL, I1Q579_ORYGL, I1Q8E7_ORYGL, I1Q912_ORYGL, I1Q9X1_ORYGL, I1QC25_ORYGL, I1QF43_ORYGL, I1QI94_ORYGL, I1QPW3_ORYGL, I1QQJ0_ORYGL, I1QQJ1_ORYGL, I1QWA8_ORYGL, I1R0L4_ORYGL, I1R5X3_ORYGL, I1R6L4_ORYGL, I1R8H4_ORYGL
Mixed, incl. Photosystem II assembly, and Glycolate transport: I1NN04_ORYGL, I1NNI9_ORYGL, I1NNJ0_ORYGL, I1NP97_ORYGL, I1NU82_ORYGL, I1NUJ7_ORYGL, I1NUJ8_ORYGL, I1NUL0_ORYGL, I1NWS9_ORYGL, I1NZU1_ORYGL, I1P1A7_ORYGL, I1P1X1_ORYGL, I1P785_ORYGL, I1P9E0_ORYGL, I1PGY3_ORYGL, I1PHL2_ORYGL, I1PUV2_ORYGL, I1Q579_ORYGL, I1Q8E7_ORYGL, I1Q912_ORYGL, I1Q9X1_ORYGL, I1QC25_ORYGL, I1QI94_ORYGL, I1QQJ1_ORYGL, I1QWA8_ORYGL, I1R5X3_ORYGL
Mixed, incl. Photosystem II assembly, and Photosystem II repair: I1NN04_ORYGL, I1NP97_ORYGL, I1NU82_ORYGL, I1NUJ7_ORYGL, I1NWS9_ORYGL, I1P1A7_ORYGL, I1P1X1_ORYGL, I1P785_ORYGL, I1P9E0_ORYGL, I1QI94_ORYGL
Mixed, incl. Sodium/Proton exchangers, and Photosystem II repair: I1P1A7_ORYGL, I1P1X1_ORYGL, I1P785_ORYGL, I1P9E0_ORYGL, I1QI94_ORYGL
Mixed, incl. Glycolate transport, and poly(U) RNA binding: I1NNI9_ORYGL, I1NNJ0_ORYGL, I1NZU1_ORYGL, I1PGY3_ORYGL, I1PHL2_ORYGL, I1PUV2_ORYGL, I1Q8E7_ORYGL, I1Q912_ORYGL, I1Q9X1_ORYGL, I1QC25_ORYGL, I1QQJ1_ORYGL, I1QWA8_ORYGL, I1R5X3_ORYGL
CidB/LrgB family, and poly(U) RNA binding: I1NNJ0_ORYGL, I1NZU1_ORYGL, I1Q912_ORYGL, I1QWA8_ORYGL, I1R5X3_ORYGL
Mixed, incl. SOUL heme-binding protein, and Protein of unknown function DUF4079: I1NTD6_ORYGL, I1NWQ5_ORYGL, I1NXM9_ORYGL, I1P0Z1_ORYGL, I1PP44_ORYGL, I1Q3E9_ORYGL, I1QF43_ORYGL, I1QPW3_ORYGL, I1QQJ0_ORYGL, I1R0L4_ORYGL, I1R6L4_ORYGL, I1R8H4_ORYGL
Cytochrome b6f complex assembly, and Beta-carotene isomerase D27-like: I1NWQ5_ORYGL, I1QF43_ORYGL, I1QQJ0_ORYGL, I1R0L4_ORYGL, I1R6L4_ORYGL
Mixed, incl. OTU domain, and Exportin 4/7-like: I1NKF4_ORYGL, I1NM83_ORYGL, I1NR75_ORYGL, I1NR78_ORYGL, I1NTF7_ORYGL, I1NUC4_ORYGL, I1NXM5_ORYGL, I1NYX5_ORYGL, I1P253_ORYGL, I1P5L0_ORYGL, I1P5L1_ORYGL, I1P5L4_ORYGL, I1P9S9_ORYGL, I1P9T7_ORYGL, I1PD52_ORYGL, I1PDH6_ORYGL, I1PHM4_ORYGL, I1PKW0_ORYGL, I1PL33_ORYGL, I1PL81_ORYGL, I1PPZ6_ORYGL, I1PQR9_ORYGL, I1PXA3_ORYGL, I1PZD8_ORYGL, I1Q480_ORYGL, I1Q4H8_ORYGL, I1Q4N0_ORYGL, I1QJZ3_ORYGL, I1QPZ9_ORYGL, I1QSF7_ORYGL
Mixed, incl. OTU domain, and Exportin 4/7-like: I1NKF4_ORYGL, I1NM83_ORYGL, I1NTF7_ORYGL, I1NUC4_ORYGL, I1NXM5_ORYGL, I1NYX5_ORYGL, I1P253_ORYGL, I1P5L0_ORYGL, I1P5L1_ORYGL, I1P5L4_ORYGL, I1P9S9_ORYGL, I1P9T7_ORYGL, I1PD52_ORYGL, I1PDH6_ORYGL, I1PHM4_ORYGL, I1PKW0_ORYGL, I1PL33_ORYGL, I1PPZ6_ORYGL, I1PQR9_ORYGL, I1PXA3_ORYGL, I1Q480_ORYGL, I1Q4H8_ORYGL, I1Q4N0_ORYGL, I1QSF7_ORYGL
OTU domain, and MYND finger: I1NUC4_ORYGL, I1NXM5_ORYGL, I1NYX5_ORYGL, I1P5L0_ORYGL, I1P5L1_ORYGL, I1P5L4_ORYGL, I1P9S9_ORYGL, I1P9T7_ORYGL, I1PD52_ORYGL, I1PHM4_ORYGL, I1PKW0_ORYGL, I1PL33_ORYGL, I1PPZ6_ORYGL, I1PQR9_ORYGL, I1PXA3_ORYGL, I1Q480_ORYGL, I1Q4H8_ORYGL, I1Q4N0_ORYGL, I1QSF7_ORYGL
OTU domain: I1NUC4_ORYGL, I1NXM5_ORYGL, I1P5L4_ORYGL, I1P9S9_ORYGL, I1P9T7_ORYGL, I1PHM4_ORYGL, I1PL33_ORYGL, I1PPZ6_ORYGL, I1PQR9_ORYGL, I1Q480_ORYGL
OTU domain: I1NXM5_ORYGL, I1P9T7_ORYGL, I1PHM4_ORYGL, I1PPZ6_ORYGL, I1PQR9_ORYGL
